# Protein modification > targeting peptide maturation > mitochondrion > targeting peptid degrading peptidase (PreP)

Organism: Populus trichocarpa
Source: MapMan bin assignment (PLAZA 5.0)

Genes assigned to this bin (2):
- LOC18097801 (presequence protease 1, chloroplastic/mitochondrial)
- LOC7457525 (presequence protease 1, chloroplastic/mitochondrial)

Identifier: 18.11.2.6
Parent bin: Protein modification > targeting peptide maturation > mitochondrion
